Receptor: B6T2C9
Organism: Zea mays

Ligands in cell-cell communication lists:
- A0A3L6DR03: listed by PlantPhoneDB; from orthologs
- A0A3L6DV48: listed by PlantPhoneDB; from orthologs
- A0A3L6EG04: listed by PlantPhoneDB; from orthologs
- B4FQX0: listed by PlantPhoneDB; from orthologs
- B6TQ20: listed by PlantPhoneDB; from orthologs
- LOC100277154: listed by PlantPhoneDB; from orthologs
- LOC100279256: listed by PlantPhoneDB; from orthologs